MapMan bin: RNA processing > RNA 3'-end processing > mRNA polyadenylation > Cleavage Factor I (CF-Im) complex
Species: Capsicum annuum
Database: MapMan bin assignment (PLAZA 5.0)
Identifier: 16.3.1.4
Parent bin: RNA processing > RNA 3'-end processing > mRNA polyadenylation
Child terms with annotated genes: RNA processing > RNA 3'-end processing > mRNA polyadenylation > Cleavage Factor I (CF-Im) complex > component CPFS5/CFIm25 (4)

RNA processing > RNA 3'-end processing > mRNA polyadenylation > Cleavage Factor I (CF-Im) complex > component CPFS5/CFIm25 (4):
- CAN.G11.40
- CAN.G166.9
- CAN.G352.11
- CAN.G490.24
